Organism: Flavobacterium aquatile LMG 4008 = ATCC 11947. Proteins placed by automatic annotation (unreviewed entries).

Sub-pathway: 3-deoxy-D-manno-octulosonate from D-ribulose 5-phosphate
Step 2 of 3: 3-deoxy-8-phosphooctulonate synthase (EC 2.5.1.55). Genes: LG45_12525 (A0A095TXG8)
  D-arabinose 5-phosphate + phosphoenolpyruvate + H2O = 3-deoxy-alpha-D-manno-2-octulosonate-8-phosphate + phosphate [RHEA:14053]

Pathway: 3-deoxy-D-manno-octulosonate biosynthesis (carbohydrate biosynthesis) in Flavobacterium aquatile LMG 4008 = ATCC 11947.
